MapMan bin: Nucleotide metabolism > pyrimidines > de novo biosynthesis > carbamoyl phosphate synthetase heterodimer > small subunit
Species: Cardamine hirsuta
Database: MapMan bin assignment (PLAZA 5.0)
Identifier: 6.2.1.1.2
Parent bin: Nucleotide metabolism > pyrimidines > de novo biosynthesis > carbamoyl phosphate synthetase heterodimer

Genes assigned to this bin (1):
- CARHR038270
